# Lipid metabolism > fatty acid biosynthesis > mitochondrial fatty acid synthase (mtFAS) system > malonyl-CoA:ACP transacylase (MCAT)

Organism: Setaria italica
Source: MapMan bin assignment (PLAZA 5.0)

Genes assigned to this bin (1):
- Seita.9G437400

Identifier: 5.1.5.4
Parent bin: Lipid metabolism > fatty acid biosynthesis > mitochondrial fatty acid synthase (mtFAS) system
